Prescottella equi JCM94-16
==========================

Carbohydrate-active enzymes of this genome, by CAZy family (locus or protein name [GenBank protein]).
Taxonomy ID: 43767
Lineage: cellular organisms; Bacteria; Bacillati; Actinomycetota; Actinomycetes; Mycobacteriales; Nocardiaceae; Prescottella
Glycoside Hydrolases (GH) in 45 proteins; GlycosylTransferases (GT) in 51 proteins; Carbohydrate Esterases (CE) in 5 proteins; Carbohydrate-Binding Modules (CBM) in 4 proteins

GH1
  RE9416_21070 [BCN48806.1]
  RE9416_27240 [BCN49423.1]
GH3
  RE9416_10630 [BCN47762.1]
  RE9416_41510 [BCN50850.1]
GH5
  RE9416_13830 [BCN48082.1]
  RE9416_10910 [BCN47790.1]
  RE9416_38690 [BCN50568.1]
GH13
  RE9416_18150 (GlgE) [BCN48514.1]
  RE9416_27840 (TreY) [BCN49483.1]
  RE9416_30730 [BCN49772.1]
GH15
  RE9416_30100 [BCN49709.1]
  RE9416_06710 [BCN47370.1]
GH19
  RE9416_23390 [BCN49038.1]
GH23
  RE9416_47800 [BCN51479.1]
  RE9416_48030 [BCN51502.1]
GH25
  RE9416_47080 [BCN51407.1]
GH26
  RE9416_05830 [BCN47282.1]
GH29
  RE9416_15540 (fragment) [BCN48253.1]
  RE9416_15550 (fragment) [BCN48254.1]
GH43
  RE9416_13470 [BCN48046.1]
GH57
  RE9416_32260 [BCN49925.1]
GH63
  RE9416_47090 [BCN51408.1]
GH65
  RE9416_22260 [BCN48925.1]
  RE9416_25410 [BCN49240.1]
  RE9416_24350 [BCN49134.1]
GH76
  RE9416_40230 (fragment) [BCN50722.1]
  RE9416_40240 (fragment) [BCN50723.1]
GH183
  RE9416_47370 [BCN51436.1]
  RE9416_41340 [BCN50833.1]
  RE9416_31030 [BCN49802.1]
GHnc
  RE9416_13030 [BCN48002.1]
  RE9416_25690 [BCN49268.1]
  RE9416_12240 (RpfB) [BCN47923.1]
  RE9416_14640 [BCN48163.1]
  RE9416_09740 [BCN47673.1]
  RE9416_14090 [BCN48108.1]
  RE9416_33140 [BCN50013.1]
  RE9416_38250 [BCN50524.1]
  RE9416_47020 [BCN51401.1]
  RE9416_12800 [BCN47979.1]
  RE9416_12230 [BCN47922.1]
GHnc+CBM50
  RE9416_20370 [BCN48736.1]
GT1
  RE9416_20060 [BCN48705.1]
GT2
  RE9416_46130 [BCN51312.1]
  RE9416_47030 [BCN51402.1]
  RE9416_28400 [BCN49539.1]
  RE9416_02960 [BCN46995.1]
  RE9416_05850 [BCN47284.1]
  RE9416_02330 [BCN46932.1]
  RE9416_34220 [BCN50121.1]
  RE9416_01800 (Glft2) [BCN46879.1]
  RE9416_02360 (Glft1) [BCN46935.1]
  RE9416_02340 [BCN46933.1]
  RE9416_36640 [BCN50363.1]
  RE9416_09600 [BCN47659.1]
  RE9416_08050 [BCN47504.1]
GT4
  RE9416_14560 [BCN48155.1]
  RE9416_32270 [BCN49926.1]
  RE9416_28610 (PimB) [BCN49560.1]
  RE9416_41600 [BCN50859.1]
  RE9416_27330 [BCN49432.1]
  RE9416_21140 [BCN48813.1]
  RE9416_38270 (MshA) [BCN50526.1]
  RE9416_41090 [BCN50808.1]
  RE9416_26440 [BCN49343.1]
GT4+GT26
  RE9416_41120 [BCN50811.1]
GT9
  RE9416_26010 (fragment) [BCN49300.1]
GT20
  RE9416_07750 (Otsa_1) [BCN47474.1]
  RE9416_09650 (Otsa_2) [BCN47664.1]
GT28
  RE9416_28240 (MurG) [BCN49523.1]
GT35
  RE9416_18160 [BCN48515.1]
GT39
  RE9416_12140 [BCN47913.1]
GT51
  RE9416_46910 (Pona1_3) [BCN51390.1]
  RE9416_04820 [BCN47181.1]
  RE9416_46720 (Pona1_1) [BCN51371.1]
  RE9416_46860 (Pona1_2) [BCN51385.1]
GT53
  RE9416_17760 [BCN48475.1]
  RE9416_01940 [BCN46893.1]
  RE9416_01930 [BCN46892.1]
GT81
  RE9416_14510 (GpgS) [BCN48150.1]
GT85
  RE9416_02050 [BCN46904.1]
GT87
  RE9416_39560 [BCN50655.1]
  RE9416_14180 (PimE) (fragment) [BCN48117.1]
  RE9416_28500 [BCN49549.1]
GT89
  RE9416_01830 [BCN46882.1]
GT119
  RE9416_03410 [BCN47040.1]
  RE9416_28250 (FtsW) [BCN49524.1]
  RE9416_00250 [BCN46724.1]
  RE9416_11140 [BCN47813.1]
GT121
  RE9416_41070 [BCN50806.1]
GTnc
  RE9416_27310 [BCN49430.1]
  RE9416_22220 [BCN48921.1]
CE1
  RE9416_01840 [BCN46883.1]
  RE9416_21190 [BCN48818.1]
  RE9416_09110 [BCN47610.1]
CE14
  RE9416_14240 (MshB) [BCN48123.1]
  RE9416_13070 (McA) [BCN48006.1]
CBM48+GH13
  RE9416_18140 (GlgB) [BCN48513.1]
  RE9416_27830 [BCN49482.1]
  RE9416_27860 (TreZ) [BCN49485.1]